# Multi-process regulation > UPR (Unfolded Protein Response) signalling > S1P/S2P-bZIP17/28 pathway > transcription factor (bZIP17/28)

Organism: Cucumis sativus
Source: MapMan bin assignment (MapMan store resource 536)

Genes assigned to this bin (1):
- csav3_3g039880

Identifier: 27.11.2.3
Parent bin: Multi-process regulation > UPR (Unfolded Protein Response) signalling > S1P/S2P-bZIP17/28 pathway
